KCNV1: predicted functional interactions
Reactome functional interaction network. Organism: Homo sapiens.

- KCNV1 has a predicted functional interaction (classifier score) with KCNA6 (0.89), KCNA7 (0.89), KCNB1 (0.93), KCNB2 (0.96), KCNE3 (0.90), KCNG3 (0.93), KCNH4 (0.89), KCNQ3 (0.89), KCNS2 (0.95).